Protein sumoylation in Moniliophthora roreri MCA 2997

Class: Protein modification. Proteins placed by automatic annotation (unreviewed entries).

Other members. Genes: Moror_13955 (V2XQW9), Moror_17204 (V2XVX6), Moror_2502 (V2YIQ3)
